# Cell cycle organisation > cytokinesis > cell-plate formation > cell-plate-SNARE assembly protein (SEC11/KEULE)

Organism: Oryza sativa ssp. indica
Source: MapMan bin assignment (PLAZA 5.0)

Genes assigned to this bin (3):
- OsR498G0203707200.01
- OsR498G0407840400.01
- OsR498G0611587600.01

Identifier: 13.4.2.4
Parent bin: Cell cycle organisation > cytokinesis > cell-plate formation
